Phospholipid biosynthesis in Mixta gaviniae DSM 22758

Genome GCF_002953195.1 (Gammaproteobacteria); 8 of 8 orthologous groups present.

- PlsB, Glycerol-3-phosphate O-acyltransferase (COG2937; EC 2.3.1.15): C2E15_RS19735 (WP_104958799.1, 813 aa)
- PlsC, 1-acyl-sn-glycerol-3-phosphate acyltransferase (COG0204; EC 2.3.1.51): C2E15_RS17095 (WP_104958427.1, 714 aa), C2E15_RS17790 (WP_104958555.1, 245 aa)
- CdsA, CDP-diglyceride synthetase (COG0575; EC 2.7.7.41): C2E15_RS04770 (WP_104956353.1, 285 aa)
- Cls, Phosphatidylserine/phosphatidylglycerophosphate/cardiolipin synthase (COG1502; EC 2.7.8.8): C2E15_RS07020 (WP_104956733.1, 414 aa), C2E15_RS08090 (WP_104956912.1, 490 aa), C2E15_RS11400 (WP_104957474.1, 486 aa), C2E15_RS16510 (WP_104958336.1, 451 aa), C2E15_RS17570 (WP_104958515.1, 422 aa)
- Psd, Phosphatidylserine decarboxylase (COG0688; EC 4.1.1.65): C2E15_RS18695 (WP_104958703.1, 299 aa)
- PgsA, Phosphatidylglycerophosphate synthase (COG0558; EC 2.7.8.5): C2E15_RS08015 (WP_104956901.1, 182 aa)
- PgpA, Phosphatidylglycerophosphatase A (COG1267; EC 3.1.3.27): C2E15_RS05795 (WP_104956527.1, 168 aa)
- PgpB, Membrane-associated phospholipid phosphatase (COG0671; EC 3.1.3.27): C2E15_RS03435 (WP_104956138.1, 415 aa), C2E15_RS11255 (WP_104957447.1, 256 aa)
